# Phenylalanine, tyrosine and tryptophan biosynthesis - Candidatus Hamiltonella defensa (Acyrthosiphon pisum)
KEGG pathway hde00400
Organism: Candidatus Hamiltonella defensa (Acyrthosiphon pisum) (Prokaryotes > Bacteria > Enterobacteria > Williamhamiltonella)
The steps and any description are KEGG's general ones. This genome's genes are matched to them by orthology.
Class: Metabolism > Amino acid metabolism

Shikimate pathway, phosphoenolpyruvate + erythrose-4P => chorismate (module M00022, complete in this genome)
Step 1: Phosphoenolpyruvate + D-Erythrose 4-phosphate => 2-Dehydro-3-deoxy-D-arabino-heptonate 7-phosphate. Phosphoenolpyruvate + D-Erythrose 4-phosphate + H2O <=> 2-Dehydro-3-deoxy-D-arabino-heptonate 7-phosphate + Orthophosphate (R01826, EC 2.5.1.54). Catalysed by 3-deoxy-7-phosphoheptulonate synthase: aroH (HDEF_0075).
Step 2: 2-Dehydro-3-deoxy-D-arabino-heptonate 7-phosphate => 3-Dehydroquinate. 2-Dehydro-3-deoxy-D-arabino-heptonate 7-phosphate <=> 3-Dehydroquinate + Orthophosphate (R03083, EC 4.2.3.4). Catalysed by 3-dehydroquinate synthase: aroB (HDEF_1640).
Step 3: 3-Dehydroquinate <=> 3-Dehydroshikimate. 3-Dehydroquinate <=> 3-Dehydroshikimate + H2O (R03084, EC 4.2.1.10). Catalysed by 3-dehydroquinate dehydratase II: aroQ (HDEF_0074).
Step 4: 3-Dehydroshikimate <=> Shikimate. Shikimate + NADP+ <=> 3-Dehydroshikimate + NADPH + H+ (R02413, EC 1.1.1.25). Catalysed by shikimate dehydrogenase: aroE (HDEF_1254).
Step 5: Shikimate => Shikimate 3-phosphate. ATP + Shikimate <=> ADP + Shikimate 3-phosphate (R02412, EC 2.7.1.71). Catalysed by shikimate kinase: aroK (HDEF_1641).
Step 6: Shikimate 3-phosphate <=> 5-O-(1-Carboxyvinyl)-3-phosphoshikimate. Phosphoenolpyruvate + Shikimate 3-phosphate <=> Orthophosphate + 5-O-(1-Carboxyvinyl)-3-phosphoshikimate (R03460, EC 2.5.1.19). Catalysed by 3-phosphoshikimate 1-carboxyvinyltransferase: aroA (HDEF_0694).
Step 7: 5-O-(1-Carboxyvinyl)-3-phosphoshikimate => Chorismate. 5-O-(1-Carboxyvinyl)-3-phosphoshikimate <=> Chorismate + Orthophosphate (R01714, EC 4.2.3.5). Catalysed by chorismate synthase: aroC (HDEF_0459).

Further reactions
Chorismate <=> Prephenate (R01715, EC 5.4.99.5). Catalysed by chorismate mutase: HDEF_0096.
Phenylpyruvate <=> L-Phenylalanine. L-Phenylalanine + 2-Oxoglutarate <=> Phenylpyruvate + L-Glutamate (R00694, EC 2.6.1.1). Catalysed by aspartate aminotransferase: aspC_1 (HDEF_0100).
3-(4-Hydroxyphenyl)pyruvate <=> L-Tyrosine. L-Tyrosine + 2-Oxoglutarate <=> 3-(4-Hydroxyphenyl)pyruvate + L-Glutamate (R00734, EC 2.6.1.1). Catalysed by aspartate aminotransferase: aspC_1.

Modules complete in this genome
Shikimate pathway, phosphoenolpyruvate + erythrose-4P => chorismate (M00022)
